Riboflavin metabolism - Streptococcus sobrinus
KEGG pathway ssob00740
Organism: Streptococcus sobrinus (Prokaryotes > Bacteria > Bacilli > Streptococcus)
Genes are placed on KEGG's reference pathway by orthology. The organism may not use every step.
Class: Metabolism > Metabolism of cofactors and vitamins

Reactions
5-Amino-6-(5'-phospho-D-ribitylamino)uracil => 5-Amino-6-(1-D-ribitylamino)uracil. 5-Amino-6-(5'-phospho-D-ribitylamino)uracil + H2O <=> 5-Amino-6-(1-D-ribitylamino)uracil + Orthophosphate (R07280, EC 3.1.3.104). Catalysed by 5-amino-6-(5-phospho-D-ribitylamino)uracil phosphatase: DK181_09195.
Riboflavin => FMN. ATP + Riboflavin <=> ADP + FMN (R00549, EC 2.7.1.26). Catalysed by riboflavin kinase / FMN adenylyltransferase: DK181_06415.
FMN => FAD. ATP + FMN <=> Diphosphate + FAD (R00161, EC 2.7.7.2). Catalysed by riboflavin kinase / FMN adenylyltransferase: DK181_06415.
Dimethylallyl diphosphate => Dimethylallyl phosphate. Dimethylallyl diphosphate + H2O <=> Dimethylallyl phosphate + Orthophosphate (R12896, EC 3.6.1.-). Catalysed by ADP-ribose diphosphatase: DK181_08175.
